Pathway: Styrene degradation - Kluyvera genomosp. 3
KEGG pathway kgn00643
Organism: Kluyvera genomosp. 3 (Prokaryotes > Bacteria > Enterobacteria > Kluyvera)
Derived from the reference map by orthology, which does not show that the pathway is active here.
Only part of this genome's gene assignments is listed here.
Class: Metabolism > Xenobiotics biodegradation and metabolism

Reactions:
  4-Maleylacetoacetate <=> 4-Fumarylacetoacetate (R03181, EC 5.2.1.2). Catalysed by maleylacetoacetate isomerase: maiA (GY169_07975).
  Acrylamide => Acrylic acid. Acrylic acid + Ammonia <=> Acrylamide + H2O (R05551, EC 3.5.1.4). Catalysed by amidase: GY169_09885.
  Phenylacetaldehyde => Phenylacetic acid. Phenylacetaldehyde + NAD+ + H2O <=> Phenylacetic acid + NADH + H+ (R02536, EC 1.2.1.39). Catalysed by phenylacetaldehyde dehydrogenase: GY169_12070.
  2-Phenylacetamide => Phenylacetic acid. 2-Phenylacetamide + H2O <=> Phenylacetic acid + Ammonia (R02540, EC 3.5.1.4). Catalysed by amidase: GY169_09885.
